Organism: Gimibacter soli 6D33, genome GCF_028463845.1 (Alphaproteobacteria); 9 of 11 orthologous groups of one pathway present.

- PrsA, Phosphoribosylpyrophosphate synthetase (COG0462; EC 2.7.6.1): PH603_RS05305 (WP_289504949.1, 312 aa)
- HisG, ATP phosphoribosyltransferase (COG0040; EC 2.4.2.17): PH603_RS03690 (WP_289504589.1, 221 aa)
- HisI2, Phosphoribosyl-ATP pyrophosphohydrolase (COG0140; EC 3.6.1.31): PH603_RS02545 (WP_289504356.1, 108 aa)
- HisI1, Phosphoribosyl-AMP cyclohydrolase (COG0139; EC 3.5.4.19): PH603_RS04575 (WP_289504786.1, 139 aa)
- HisA, Phosphoribosylformimino-5-aminoimidazole carboxamide ribonucleotide (ProFAR) isomerase (COG0106; EC 5.3.1.16): PH603_RS02555 (WP_289504358.1, 243 aa)
- HisF, Imidazole glycerol-phosphate, synthase subunit (COG0107; EC 4.3.2.10): PH603_RS02550 (WP_289504357.1, 253 aa)
- HisH, Imidazole glycerol-phosphate synthase, glutamine amidotransferase subunit (COG0118; EC 4.3.2.10): PH603_RS02560 (WP_289504359.1, 218 aa)
- HisB2, Imidazole glycerol-phosphate dehydratase (COG0131; EC 4.2.1.19): PH603_RS02565 (WP_289504360.1, 199 aa)
- HisD, Histidinol dehydrogenase (COG0141; EC 1.1.1.23): PH603_RS03685 (WP_289504587.1, 434 aa)
Not found in this genome: HisB1/GmhB (COG0241), HIS2 (COG1387)

Pathway or system: Histidine biosynthesis.
